Organism: Streptomonospora litoralis M2, genome GCF_004323735.1 (Actinomycetota); 17 of 20 orthologous groups of one pathway present.

- PurF, Glutamine phosphoribosylpyrophosphate amidotransferase (COG0034; EC 2.4.2.14): EKD16_RS01555 (WP_131096733.1, 492 aa)
  5-phospho-beta-D-ribosylamine + L-glutamate + diphosphate = 5-phospho-alpha-D-ribose 1-diphosphate + L-glutamine + H2O
- PurD, Phosphoribosylamine-glycine ligase (COG0151; EC 6.3.4.13): EKD16_RS23440 (WP_131101465.1, 417 aa)
  5-phospho-beta-D-ribosylamine + glycine + ATP = N(1)-(5-phospho-beta-D-ribosyl)glycinamide + ADP + phosphate + H(+)
- PurN, Folate-dependent phosphoribosylglycinamide formyltransferase (COG0299; EC 2.1.2.2): EKD16_RS02950 (WP_131096974.1, 219 aa)
  N(1)-(5-phospho-beta-D-ribosyl)glycinamide + (6R)-10-formyltetrahydrofolate = N(2)-formyl-N(1)-(5-phospho-beta-D-ribosyl)glycinamide + (6S)-5,6,7,8-tetrahydrofolate + H(+)
- PurU, Formyltetrahydrofolate hydrolase (COG0788; EC 3.5.1.10): EKD16_RS04380 (WP_131097214.1, 290 aa)
  (6R)-10-formyltetrahydrofolate + H2O = (6S)-5,6,7,8-tetrahydrofolate + formate + H(+)
- PurL1, Phosphoribosylformylglycinamidine (FGAM) synthase, synthetase domain (COG0046; EC 6.3.5.3): EKD16_RS01160 (WP_131096664.1, 765 aa)
  N(2)-formyl-N(1)-(5-phospho-beta-D-ribosyl)glycinamide + L-glutamine + ATP + H2O = 2-formamido-N(1)-(5-O-phospho-beta-D-ribosyl)acetamidine + L-glutamate + ADP + phosphate + H(+)
- PurL2, Phosphoribosylformylglycinamidine (FGAM) synthase, glutamine amidotransferase domain (COG0047; EC 6.3.5.3): EKD16_RS01170 (WP_131096666.1, 234 aa)
  N(2)-formyl-N(1)-(5-phospho-beta-D-ribosyl)glycinamide + L-glutamine + ATP + H2O = 2-formamido-N(1)-(5-O-phospho-beta-D-ribosyl)acetamidine + L-glutamate + ADP + phosphate + H(+)
- PurS, Phosphoribosylformylglycinamidine (FGAM) synthase, PurS subunit (COG1828; EC 6.3.5.3): EKD16_RS01180 (WP_131096668.1, 80 aa)
  N(2)-formyl-N(1)-(5-phospho-beta-D-ribosyl)glycinamide + L-glutamine + ATP + H2O = 2-formamido-N(1)-(5-O-phospho-beta-D-ribosyl)acetamidine + L-glutamate + ADP + phosphate + H(+)
- PurM, Phosphoribosylaminoimidazole (AIR) synthetase (COG0150; EC 6.3.3.1): EKD16_RS01550 (WP_131096732.1, 351 aa)
  2-formamido-N(1)-(5-O-phospho-beta-D-ribosyl)acetamidine + ATP = 5-amino-1-(5-phospho-beta-D-ribosyl)imidazole + ADP + phosphate + H(+)
- PurK, Phosphoribosylaminoimidazole carboxylase (NCAIR synthetase) (COG0026; EC 6.3.4.18): EKD16_RS03100 (WP_242677378.1, 373 aa)
  5-amino-1-(5-phospho-beta-D-ribosyl)imidazole + hydrogencarbonate + ATP = 5-carboxyamino-1-(5-phospho-D-ribosyl)imidazole + ADP + phosphate + 2 H(+)
- PurE, Phosphoribosylcarboxyaminoimidazole (NCAIR) mutase (COG0041; EC 5.4.99.18): EKD16_RS03130 (WP_131097006.1, 181 aa)
  5-carboxyamino-1-(5-phospho-D-ribosyl)imidazole + H(+) = 5-amino-1-(5-phospho-D-ribosyl)imidazole-4-carboxylate
- PurC, Phosphoribosylaminoimidazole-succinocarboxamide (SAICAR) synthase (COG0152; EC 6.3.2.6): EKD16_RS21005 (WP_131100680.1, 277 aa)
  5-amino-1-(5-phospho-D-ribosyl)imidazole-4-carboxylate + L-aspartate + ATP = (2S)-2-[5-amino-1-(5-phospho-beta-D-ribosyl)imidazole-4-carboxamido]succinate + ADP + phosphate + 2 H(+)
- PurB, Adenylosuccinate lyase (COG0015; EC 4.3.2.2): EKD16_RS07705 (WP_131102206.1, 455 aa), EKD16_RS23445 (WP_131101467.1, 435 aa)
  (1) N(6)-(1,2-dicarboxyethyl)-AMP = fumarate + AMP. (2) (2S)-2-[5-amino-1-(5-phospho-beta-D-ribosyl)imidazole-4-carboxamido]succinate = 5-amino-1-(5-phospho-beta-D-ribosyl)imidazole-4-carboxamide + fumarate
- PurH, Phosphoribosylaminoimidazolecarboxamide formyltransferase (AICAR transformylase) (COG0138; EC 2.1.2.3): EKD16_RS02955 (WP_131096975.1, 523 aa)
  (6R)-10-formyltetrahydrofolate + 5-amino-1-(5-phospho-beta-D-ribosyl)imidazole-4-carboxamide = 5-formamido-1-(5-phospho-D-ribosyl)imidazole-4-carboxamide + (6S)-5,6,7,8-tetrahydrofolate
- PurA, Adenylosuccinate synthase (COG0104; EC 6.3.4.4): EKD16_RS23435 (WP_131101463.1, 427 aa)
  IMP + L-aspartate + GTP = N(6)-(1,2-dicarboxyethyl)-AMP + GDP + phosphate + 2 H(+)
- GuaB, IMP dehydrogenase/GMP reductase (COG0516; EC 1.1.1.205): EKD16_RS02660 (WP_131096925.1, 497 aa), EKD16_RS04835 (WP_131097286.1, 479 aa)
  IMP + NAD(+) + H2O = XMP + NADH + H(+)
- GuaA1, GMP synthase, glutamine amidotransferase domain (COG0518; EC 6.3.5.2): EKD16_RS02830 (WP_131096957.1, 528 aa)
  XMP + L-glutamine + ATP + H2O = GMP + L-glutamate + AMP + diphosphate + 2 H(+)
- GuaA2, GMP synthase, PP-ATPase domain/subunit (COG0519; EC 6.3.5.2): EKD16_RS02830 (WP_131096957.1, 528 aa)
  XMP + L-glutamine + ATP + H2O = GMP + L-glutamate + AMP + diphosphate + 2 H(+)
Not found in this genome: PurT (COG0027), PurP (COG1759), PurO (COG3363)

Pathway or system: Purine biosynthesis.
